IMP biosynthesis via salvage pathway in Vanilla planifolia

Class: Purine metabolism. Proteins placed by automatic annotation (unreviewed entries).

Sub-pathway: IMP from AMP
Step 1 of 1: AMP deaminase (EC 3.5.4.6). Genes: HPP92_001051 (A0A835VGP6), HPP92_003703 (A0A835VHG5)
  AMP + H2O + H(+) = IMP + NH4(+) [RHEA:14777]

Sub-pathway: IMP from hypoxanthine
Step 1 of 1: hypoxanthine phosphoribosyltransferase (EC 2.4.2.8). Genes: HPP92_024076 (A0A835PN86)
  IMP + diphosphate = hypoxanthine + 5-phospho-alpha-D-ribose 1-diphosphate [RHEA:17973]
